UDP-N-acetyl-alpha-D-glucosamine biosynthesis in Kineococcus rhizosphaerae

Class: Nucleotide-sugar biosynthesis. Proteins placed by automatic annotation (unreviewed entries).

Sub-pathway: UDP-N-acetyl-alpha-D-glucosamine from N-acetyl-alpha-D-glucosamine 1-phosphate
Step 1 of 1: UDP-N-acetylglucosamine diphosphorylase (EC 2.7.7.23); glucosamine-1-phosphate N-acetyltransferase (EC 2.3.1.157). Genes: glmU (CLV37_105199, A0A2T0R4P1)
  N-acetyl-alpha-D-glucosamine 1-phosphate + UTP + H(+) = UDP-N-acetyl-alpha-D-glucosamine + diphosphate [RHEA:13509]
  alpha-D-glucosamine 1-phosphate + acetyl-CoA = N-acetyl-alpha-D-glucosamine 1-phosphate + CoA + H(+) [RHEA:13725]
